Organism: Oecophyllibacter saccharovorans Ha5, genome GCF_006542375.1 (Alphaproteobacteria); 9 of 11 orthologous groups of one pathway present.

- PrsA, Phosphoribosylpyrophosphate synthetase (COG0462; EC 2.7.6.1): E3E11_RS03720 (WP_141451241.1, 311 aa)
  D-ribose 5-phosphate + ATP = 5-phospho-alpha-D-ribose 1-diphosphate + AMP + H(+)
- HisG, ATP phosphoribosyltransferase (COG0040; EC 2.4.2.17): E3E11_RS03620 (WP_141451231.1, 259 aa)
  1-(5-phospho-beta-D-ribosyl)-ATP + diphosphate = 5-phospho-alpha-D-ribose 1-diphosphate + ATP
- HisI2, Phosphoribosyl-ATP pyrophosphohydrolase (COG0140; EC 3.6.1.31): E3E11_RS02355 (WP_141451012.1, 123 aa)
  1-(5-phospho-beta-D-ribosyl)-ATP + H2O = 1-(5-phospho-beta-D-ribosyl)-5'-AMP + diphosphate + H(+)
- HisI1, Phosphoribosyl-AMP cyclohydrolase (COG0139; EC 3.5.4.19): E3E11_RS00190 (WP_141452000.1, 143 aa)
  1-(5-phospho-beta-D-ribosyl)-5'-AMP + H2O = 1-(5-phospho-beta-D-ribosyl)-5-[(5-phospho-beta-D-ribosylamino)methylideneamino]imidazole-4-carboxamide
- HisA, Phosphoribosylformimino-5-aminoimidazole carboxamide ribonucleotide (ProFAR) isomerase (COG0106; EC 5.3.1.16): E3E11_RS02345 (WP_141451010.1, 485 aa)
  1-(5-phospho-beta-D-ribosyl)-5-[(5-phospho-beta-D-ribosylamino)methylideneamino]imidazole-4-carboxamide = 5-[(5-phospho-1-deoxy-D-ribulos-1-ylimino)methylamino]-1-(5-phospho-beta-D-ribosyl)imidazole-4-carboxamide
- HisF, Imidazole glycerol-phosphate, synthase subunit (COG0107; EC 4.3.2.10): E3E11_RS02350 (WP_141451011.1, 253 aa)
  5-[(5-phospho-1-deoxy-D-ribulos-1-ylimino)methylamino]-1-(5-phospho-beta-D-ribosyl)imidazole-4-carboxamide + L-glutamine = D-erythro-1-(imidazol-4-yl)glycerol 3-phosphate + 5-amino-1-(5-phospho-beta-D-ribosyl)imidazole-4-carboxamide + L-glutamate + H(+)
- HisH, Imidazole glycerol-phosphate synthase, glutamine amidotransferase subunit (COG0118; EC 4.3.2.10): E3E11_RS02340 (WP_141451009.1, 221 aa)
  5-[(5-phospho-1-deoxy-D-ribulos-1-ylimino)methylamino]-1-(5-phospho-beta-D-ribosyl)imidazole-4-carboxamide + L-glutamine = D-erythro-1-(imidazol-4-yl)glycerol 3-phosphate + 5-amino-1-(5-phospho-beta-D-ribosyl)imidazole-4-carboxamide + L-glutamate + H(+)
- HisB2, Imidazole glycerol-phosphate dehydratase (COG0131; EC 4.2.1.19): E3E11_RS02335 (WP_231118964.1, 234 aa)
  D-erythro-1-(imidazol-4-yl)glycerol 3-phosphate = 3-(imidazol-4-yl)-2-oxopropyl phosphate + H2O
- HisD, Histidinol dehydrogenase (COG0141; EC 1.1.1.23): E3E11_RS03615 (WP_141451230.1, 436 aa)
  L-histidinol + 2 NAD(+) + H2O = L-histidine + 2 NADH + 3 H(+)
Not found in this genome: HisB1/GmhB (COG0241), HIS2 (COG1387)

Pathway or system: Histidine biosynthesis.
